Organism: Mus musculus (translated from human by orthology)

Regulation collected from pathway and interaction resources:
- Lrrc4c (Leucine-rich repeat-containing protein 4C) acts on [this gene product] [Cellinker; PMID 32589946]
- Ar (Androgen receptor) regulates transcription of [this gene product] [HTRIdb; PMID 20610535]

Target: Tmem53
Identifier: Q9D0Z3
Protein name: Transmembrane protein 53